A KEGG organism pathway
Organism: Propioniciclava sp. MC1595 (Prokaryotes > Bacteria > Actinomycetota > Propioniciclava)
Projected from a reference pathway through KEGG orthologs, so not all of it need apply to this organism.

[Reaction sequence 1]
Step 1: D-Fructose 6-phosphate => D-Glucosamine 6-phosphate. L-Glutamine + D-Fructose 6-phosphate <=> L-Glutamate + D-Glucosamine 6-phosphate (R00768, EC 2.6.1.16). Catalysed by glutamine---fructose-6-phosphate transaminase (isomerizing): glmS (J4N02_11945).
Step 2: D-Glucosamine 6-phosphate <=> alpha-D-Glucosamine 1-phosphate. alpha-D-Glucosamine 1-phosphate <=> D-Glucosamine 6-phosphate (R02060, EC 5.4.2.10). Catalysed by phosphoglucosamine mutase: J4N02_11960.
Step 3: alpha-D-Glucosamine 1-phosphate => N-Acetyl-alpha-D-glucosamine 1-phosphate. Acetyl-CoA + alpha-D-Glucosamine 1-phosphate <=> CoA + N-Acetyl-alpha-D-glucosamine 1-phosphate (R05332, EC 2.3.1.157). Catalysed by bifunctional UDP-N-acetylglucosamine pyrophosphorylase / glucosamine-1-phosphate N-acetyltransferase: J4N02_11905, glmU (J4N02_13070).
Step 4: N-Acetyl-alpha-D-glucosamine 1-phosphate => UDP-N-acetyl-alpha-D-glucosamine. UTP + N-Acetyl-alpha-D-glucosamine 1-phosphate <=> Diphosphate + UDP-N-acetyl-alpha-D-glucosamine (R00416, EC 2.7.7.23). Catalysed by bifunctional UDP-N-acetylglucosamine pyrophosphorylase / glucosamine-1-phosphate N-acetyltransferase: J4N02_11905, glmU.
Step 5: UDP-N-acetyl-alpha-D-glucosamine => UDP-N-acetyl-3-(1-carboxyvinyl)-D-glucosamine. Phosphoenolpyruvate + UDP-N-acetyl-alpha-D-glucosamine <=> UDP-N-acetyl-3-(1-carboxyvinyl)-D-glucosamine + Orthophosphate (R00660, EC 2.5.1.7). Catalysed by UDP-N-acetylglucosamine 1-carboxyvinyltransferase: J4N02_08160.
Step 6: UDP-N-acetyl-3-(1-carboxyvinyl)-D-glucosamine => UDP-N-acetylmuramate. UDP-N-acetylmuramate + NAD+ <=> UDP-N-acetyl-3-(1-carboxyvinyl)-D-glucosamine + NADH + H+ (R03191, EC 1.3.1.98). Catalysed by UDP-N-acetylmuramate dehydrogenase: J4N02_12380. Alternatively: UDP-N-acetylmuramate + NADP+ <=> UDP-N-acetyl-3-(1-carboxyvinyl)-D-glucosamine + NADPH + H+ (R03192, EC 1.3.1.98). Catalysed by UDP-N-acetylmuramate dehydrogenase: J4N02_12380.

[Reaction sequence 2]
Step 1: alpha-D-Glucose => alpha-D-Glucose 6-phosphate. ATP + alpha-D-Glucose <=> ADP + alpha-D-Glucose 6-phosphate (R01786, EC 2.7.1.2). Catalysed by glucokinase: J4N02_01060. Alternatively: Polyphosphate + alpha-D-Glucose <=> Polyphosphate + alpha-D-Glucose 6-phosphate (R02189, EC 2.7.1.63). Catalysed by polyphosphate glucokinase: J4N02_03830.
Step 2: alpha-D-Glucose 6-phosphate <=> D-Glucose 1-phosphate. D-Glucose 1-phosphate <=> alpha-D-Glucose 6-phosphate (R00959, EC 5.4.2.2). Catalysed by phosphoglucomutase: J4N02_09045.
Step 3: D-Glucose 1-phosphate <=> UDP-glucose. UTP + D-Glucose 1-phosphate <=> Diphosphate + UDP-glucose (R00289, EC 2.7.7.9). Catalysed by UTP--glucose-1-phosphate uridylyltransferase: J4N02_13335.

[Reaction sequence 3]
Step 1: D-Fructose 6-phosphate <=> D-Mannose 6-phosphate. D-Mannose 6-phosphate <=> D-Fructose 6-phosphate (R00772, EC 5.3.1.8). Catalysed by mannose-6-phosphate isomerase: manA (J4N02_13625).
Step 2: D-Mannose 6-phosphate <=> D-Mannose 1-phosphate (R01818, EC 5.4.2.8). Catalysed by phosphomannomutase: manB (J4N02_11580), J4N02_11715.
Step 3: D-Mannose 1-phosphate <=> GDP-mannose. GTP + D-Mannose 1-phosphate <=> Diphosphate + GDP-mannose (R00885, EC 2.7.7.13). Catalysed by mannose-1-phosphate guanylyltransferase: J4N02_11605.

[Reaction sequence 4]
Step 1: UDP-glucose <=> UDP-alpha-D-galactose (R00291, EC 5.1.3.2). Catalysed by UDP-glucose 4-epimerase: galE (J4N02_11885).
Step 2: UDP-alpha-D-galactose <=> UDP-alpha-D-galactofuranose (R00505, EC 5.4.99.9). Catalysed by UDP-galactopyranose mutase: glf (J4N02_10480).

[Further reactions]
- UDP-glucose => UDP-glucuronate. UDP-glucose + H2O + 2 NAD+ <=> UDP-glucuronate + 2 NADH + 2 H+ (R00286, EC 1.1.1.22). Catalysed by UDPglucose 6-dehydrogenase: J4N02_15455.
- alpha-D-Galactose => alpha-D-Galactose 1-phosphate. ATP + alpha-D-Galactose <=> ADP + alpha-D-Galactose 1-phosphate (R01092, EC 2.7.1.6). Catalysed by galactokinase: J4N02_02210, galK (J4N02_08440), galK (J4N02_09230).
- D-Glucosamine 6-phosphate => D-Fructose 6-phosphate. D-Glucosamine 6-phosphate + H2O <=> D-Fructose 6-phosphate + Ammonia (R00765, EC 3.5.99.6). Catalysed by glucosamine-6-phosphate deaminase: nagB (J4N02_01095).
- N-Acetyl-D-mannosamine 6-phosphate <=> N-Acetyl-D-glucosamine 6-phosphate. N-Acetyl-D-glucosamine 6-phosphate <=> N-Acetyl-D-mannosamine 6-phosphate (R02087, EC 5.1.3.9). Catalysed by N-acylglucosamine-6-phosphate 2-epimerase: J4N02_01055.
- N-Acetyl-D-glucosamine 6-phosphate => D-Glucosamine 6-phosphate. N-Acetyl-D-glucosamine 6-phosphate + H2O <=> D-Glucosamine 6-phosphate + Acetate (R02059, EC 3.5.1.25). Catalysed by N-acetylglucosamine-6-phosphate deacetylase: nagA (J4N02_01100).
- Chitobiose => N-Acetyl-D-glucosamine. Chitobiose + H2O <=> 2 N-Acetyl-D-glucosamine (R00022, EC 3.2.1.52). Catalysed by beta-N-acetylhexosaminidase: J4N02_14090, J4N02_16045.
- alpha-D-Glucose 6-phosphate <=> beta-D-Fructose 6-phosphate (R02740, EC 5.3.1.9). Catalysed by glucose-6-phosphate isomerase: pgi (J4N02_03795).
- alpha-D-Glucose 6-phosphate <=> D-Fructose 6-phosphate (R13199, EC 5.3.1.9). Catalysed by glucose-6-phosphate isomerase: pgi.
- D-Glucose 1-phosphate <=> ADP-glucose. ATP + D-Glucose 1-phosphate <=> Diphosphate + ADP-glucose (R00948, EC 2.7.7.27). Catalysed by glucose-1-phosphate adenylyltransferase: glgC (J4N02_04960), J4N02_07085.
- D-Glucose 1-phosphate => dTDP-glucose. dTTP + D-Glucose 1-phosphate <=> Diphosphate + dTDP-glucose (R02328, EC 2.7.7.24). Catalysed by glucose-1-phosphate thymidylyltransferase: J4N02_02215, rfbA (J4N02_13935), rfbA (J4N02_13980), rfbA (J4N02_13995).
- UDP-L-arabinose <=> UDP-L-arabinofuranose (R09009, EC 5.4.99.9). Catalysed by UDP-galactopyranose mutase: glf.
- D-Fructose => D-Fructose 6-phosphate. ATP + D-Fructose <=> ADP + D-Fructose 6-phosphate (R00760, EC 2.7.1.4). Catalysed by fructokinase: J4N02_06380, J4N02_16230.

This pathway is Amino sugar and nucleotide sugar metabolism - Propioniciclava sp. MC1595.
KEGG pathway brt00520
Class: Metabolism > Glycan biosynthesis and metabolism

[Modules complete in this genome]
- UDP-Glc biosynthesis, Glc => UDP-Glc (M00549)
- UDP-GlcNAc biosynthesis, prokaryotes, Fru-6P => UDP-GlcNAc (M00909)
- UDP-MurNAc biosynthesis, Fru-6P => UDP-MurNAc (M00995)
- UDP-Galf biosynthesis, UDP-Glc => UDP-Galf (M01004)
- GDP-Man biosynthesis, Fru-6P => GDP-Man (M01000)
